Cytoskeleton organisation > actin and tubulin folding > CCT chaperonin folding complex > subunit epsilon (CCT5)
Brassica rapa, MapMan bin assignment (PLAZA 5.0)

Identifier: 20.3.1.5
Parent bin: Cytoskeleton organisation > actin and tubulin folding > CCT chaperonin folding complex

Genes assigned to this bin (3):
- BraA07t29005Z
- BraA08t34609Z
- BraA09t39390Z
